Protein biosynthesis > aminoacyl-tRNA synthetase activities
Tarenaya hassleriana, MapMan bin assignment (PLAZA 5.0)

Identifier: 17.2
Parent bin: Protein biosynthesis
Child terms with annotated genes: Protein biosynthesis > aminoacyl-tRNA synthetase activities > alanine-tRNA ligase (3); Protein biosynthesis > aminoacyl-tRNA synthetase activities > histidine-tRNA ligase (2); Protein biosynthesis > aminoacyl-tRNA synthetase activities > isoleucine-tRNA ligase (2); Protein biosynthesis > aminoacyl-tRNA synthetase activities > leucine-tRNA ligase (3); Protein biosynthesis > aminoacyl-tRNA synthetase activities > lysine-tRNA ligase (3); Protein biosynthesis > aminoacyl-tRNA synthetase activities > methionine-tRNA ligase (4); Protein biosynthesis > aminoacyl-tRNA synthetase activities > phenylalanine-tRNA ligase (2); Protein biosynthesis > aminoacyl-tRNA synthetase activities > phenylalanine-tRNA ligase heterodimer (4); Protein biosynthesis > aminoacyl-tRNA synthetase activities > proline-tRNA ligase (2); Protein biosynthesis > aminoacyl-tRNA synthetase activities > serine-tRNA ligase (3); Protein biosynthesis > aminoacyl-tRNA synthetase activities > threonine-tRNA ligase (4); Protein biosynthesis > aminoacyl-tRNA synthetase activities > arginine-tRNA ligase (2); Protein biosynthesis > aminoacyl-tRNA synthetase activities > tryptophan-tRNA ligase (3); Protein biosynthesis > aminoacyl-tRNA synthetase activities > tyrosine-tRNA ligase (3); Protein biosynthesis > aminoacyl-tRNA synthetase activities > valine-tRNA ligase (4); Protein biosynthesis > aminoacyl-tRNA synthetase activities > asparagine-tRNA ligase (4); Protein biosynthesis > aminoacyl-tRNA synthetase activities > aspartate-tRNA ligase (2); Protein biosynthesis > aminoacyl-tRNA synthetase activities > cysteine-tRNA ligase (3); Protein biosynthesis > aminoacyl-tRNA synthetase activities > glutamine-tRNA ligase (1); Protein biosynthesis > aminoacyl-tRNA synthetase activities > glutamate-tRNA ligase (2); Protein biosynthesis > aminoacyl-tRNA synthetase activities > glutamyl-tRNA-dependent amidotransferase complex (5); Protein biosynthesis > aminoacyl-tRNA synthetase activities > glycine-tRNA ligase (2)

Protein biosynthesis > aminoacyl-tRNA synthetase activities > alanine-tRNA ligase (3):
- THA.LOC104801893
- THA.LOC104807386
- THA.LOC104815233

Protein biosynthesis > aminoacyl-tRNA synthetase activities > histidine-tRNA ligase (2):
THA.LOC104820917 THA.LOC104826914

Protein biosynthesis > aminoacyl-tRNA synthetase activities > isoleucine-tRNA ligase (2):
THA.LOC104818925, THA.LOC104803625

Protein biosynthesis > aminoacyl-tRNA synthetase activities > leucine-tRNA ligase (3):
THA.LOC104823704, THA.LOC104806315, THA.LOC104816828

Protein biosynthesis > aminoacyl-tRNA synthetase activities > lysine-tRNA ligase (3):
THA.LOC104819974, THA.LOC104803944, THA.LOC104810321

Protein biosynthesis > aminoacyl-tRNA synthetase activities > methionine-tRNA ligase (4):
THA.LOC104803210 THA.LOC104804806 THA.LOC104807113 THA.LOC104808703

Protein biosynthesis > aminoacyl-tRNA synthetase activities > phenylalanine-tRNA ligase (2):
- THA.LOC104826464
- THA.LOC104800472

Protein biosynthesis > aminoacyl-tRNA synthetase activities > phenylalanine-tRNA ligase heterodimer (4):
THA.LOC104804143, THA.LOC104806554, THA.LOC104820955, THA.LOC104824827

Protein biosynthesis > aminoacyl-tRNA synthetase activities > proline-tRNA ligase (2):
THA.LOC104817431, THA.LOC104811964

Protein biosynthesis > aminoacyl-tRNA synthetase activities > serine-tRNA ligase (3):
THA.LOC104814183, THA.LOC104821709, THA.LOC104818684

Protein biosynthesis > aminoacyl-tRNA synthetase activities > threonine-tRNA ligase (4):
THA.LOC104808916 THA.LOC104815352 THA.LOC104822129 THA.LOC104826614

Protein biosynthesis > aminoacyl-tRNA synthetase activities > arginine-tRNA ligase (2):
- THA.LOC104813480
- THA.LOC104817738

Protein biosynthesis > aminoacyl-tRNA synthetase activities > tryptophan-tRNA ligase (3):
THA.LOC104802839, THA.LOC104821663, THA.LOC104803747

Protein biosynthesis > aminoacyl-tRNA synthetase activities > tyrosine-tRNA ligase (3):
- THA.LOC104808081
- THA.LOC104812293
- THA.LOC104820931

Protein biosynthesis > aminoacyl-tRNA synthetase activities > valine-tRNA ligase (4):
- THA.LOC104808369
- THA.LOC104824111
- THA.LOC104805109
- THA.LOC104827192

Protein biosynthesis > aminoacyl-tRNA synthetase activities > asparagine-tRNA ligase (4):
THA.LOC104809571 THA.LOC104811732 THA.LOC104813487 THA.LOC104822528

Protein biosynthesis > aminoacyl-tRNA synthetase activities > aspartate-tRNA ligase (2):
- THA.LOC104803886
- THA.LOC104807205

Protein biosynthesis > aminoacyl-tRNA synthetase activities > cysteine-tRNA ligase (3):
- THA.LOC104803793
- THA.LOC104804165
- THA.LOC104826215

Protein biosynthesis > aminoacyl-tRNA synthetase activities > glutamine-tRNA ligase (1):
THA.LOC104821915

Protein biosynthesis > aminoacyl-tRNA synthetase activities > glutamate-tRNA ligase (2):
THA.LOC104800058 THA.LOC104818766

Protein biosynthesis > aminoacyl-tRNA synthetase activities > glutamyl-tRNA-dependent amidotransferase complex (5):
- THA.LOC104824040
- THA.LOC104805240
- THA.LOC104803742
- THA.LOC104804573
- THA.LOC104808741

Protein biosynthesis > aminoacyl-tRNA synthetase activities > glycine-tRNA ligase (2):
- THA.LOC104807285
- THA.LOC104816999
